Organism: Prunella fulvescens. Proteins placed by automatic annotation (unreviewed entries).

Sub-pathway: hypotaurine from L-cysteine
Step 1 of 2: cysteine dioxygenase (EC 1.13.11.20). Genes: Cdo1 (PRUFUL_R10906, A0A7L3A630)
  L-cysteine + O2 = 3-sulfino-L-alanine + H(+) [RHEA:20441]

Pathway: taurine biosynthesis (organosulfur biosynthesis) in Prunella fulvescens.
